Organism: Deinococcus xianganensis. Proteins placed by automatic annotation (unreviewed entries).

Sub-pathway: phenylpyruvate from prephenate
Step 1 of 1: prephenate dehydratase (EC 4.2.1.51). Genes: GLX28_18465 (A0A6I4YVC9)
  prephenate + H(+) = 3-phenylpyruvate + CO2 + H2O [RHEA:21648]

Pathway: L-phenylalanine biosynthesis (amino-acid biosynthesis) in Deinococcus xianganensis.
